heme biosynthesis from uroporphyrinogen I

Organism: Solanum lycopersicum
Source: LycoCyc Gramene table (computationally predicted pathway/genome database)

Steps:
1. uroporphyrinogen-III + 4 H+ => coproporphyrinogen III + 4 CO2 (EC 4.1.1.37; UROGENDECARBOX-RXN)
   enzyme: uroporphyrinogen decarboxylase, encoded by SGN-U578900, SGN-U563960
2. coproporphyrinogen III + dioxygen + 2 H+ => protoporphyrinogen IX + 2 CO2 + 2 H2O (EC 1.3.3.3; RXN0-1461)
   enzyme: Coproporphyrinogen III oxidase, chloroplastic, encoded by SGN-U580671
   enzyme: coproporphyrinogen oxidase, encoded by SGN-U579744
3. protoporphyrinogen IX + 3 dioxygen => protoporphyrin IX + 3 hydrogen peroxide (EC 1.3.3.4; PROTOPORGENOXI-RXN)
   enzyme: protoporphyrinogen oxidase, encoded by SGN-U596509, SGN-U592555, SGN-U565245, SGN-U579899
4. protoporphyrin IX + Fe2+ => protoheme + 2 H+ (EC 4.98.1.1; PROTOHEMEFERROCHELAT-RXN; location: periplasm (sensu Gram-negative Bacteria), cytosol)
   enzyme: ferrochelatase I, encoded by SGN-U565545, SGN-U565546
   enzyme: ferrochelatase II, encoded by SGN-U574514

Genes (11): SGN-U578900, SGN-U563960, SGN-U580671, SGN-U579744, SGN-U596509, SGN-U592555, SGN-U565245, SGN-U579899, SGN-U565545, SGN-U565546, SGN-U574514

Identifier: HEME-BIOSYNTHESIS-II
Pathway class: Heme b Biosynthesis
Linked pathways: heme b -> protoheme + (2E,6E)-farnesyl diphosphate + H2O => ferroheme o + diphosphate; uroporphyrinogen-III -> tetrapyrrole biosynthesis I
Evidence in the reference record: experimental

Summary (from the reference record of this pathway):
General background: Heme (protoheme, heme b) is an iron-containing prosthetic group found in many essential proteins including cytochromes and heme-containing globins. It is a porphyrin member of the cyclic tetrapyrroles. It is biosynthesized as protoheme, but different derivatives of protoheme can be formed that differ in modifications to the porphyrin ring, including how it is bound to the protein, such as for instance in heme o or heme d. The protoheme biosynthetic pathway shown here for plants is generally found in archae and some bacteria (including ECOLI) [PMID 13680202] [PMID 12177321] [PMID 16093570]. In all these organisms the tetrapyrrole biosynthesis pathway starts with glutamate (see tetrapyrrole biosynthesis I). Plants biosynthesize heme and compounds derived from heme via glutamate for various biological functions such as photosynthetic and respiratory cytochromes (energy transduction), oxidases (catalase, peroxidase) employed for scavenging reactive oxygen species (ROS), hemoglobin including leghemoglobin (oxygen homeostasis) and cytochrome P450 for the production of specialized (secondary) metabolites [PMID 17416636]. There is a similar pathway for the biosynthesis of heme in E.coli and several other species of bacteria. However, it includes an enzyme, anaerobic coproporphyrinogen III oxidase (EC 1.3.99.22), that can catalyze the transition from coproporphyrinogen III to protoporphyrinogen IX without the need for molecular oxygen. This enzyme is found in many bacteria, but does not appear to be present in archaea or eukarya (the only reference for the enzyme in a eukaryote is in the organism Tetrahymena thermophila, but this finding is based on sequence analysis alone, and has not been verified biochemically) [PMID 12114526]. About the pathway: There are several branchpoints along the way from glutamate to heme that give rise to various other essential, structural related compounds of heme. One branch point at uroporphyrinogen-III leads to biosynthesis of siroheme (see siroheme biosynthesis), a heme-like prosthetic group that is found in only two but indispensable plant enzymes, sulfite and nitrite reductases [PMID 9006913]. A second branch point at protoporphyrin IX leads to biosynthesis of chlorophyll in plants (see chlorophyllide a biosynthesis I) and bacteriochlorophyll in photosynthetic bacteria. Two enzymes at that branchpoint, i.e. ferrochelatase [PMID 17416636] and Mg-chelatase decide whether protoporphyrin IX is channeled towards Mg-containing chlorophyllides or Fe-containing hemes. The two ferrochelatases (FC1 and FC2) found in Arabidopsis thaliana have been identified and characterized. The difference in expression pattern and localization between the two ferrochelatases has been interpreted as a division of the corresponding function. FC1 has been shown to be co-expressed with the entry enzyme of the tetrapyrrole biosynthesis I, i.e. glutamyl-tRNA reductase (HEMA2) and is involved under normal conditions in heme biosynthesis in non-photosynthetic tissues. However, under oxidative stress, FC1 together with HEMA2 is induced in photosynthetic tissues and contributes to heme supply for defensive hemoproteins such as cytochrome P450's. The other cooperative pair, i.e. FC2 and HEMA1 is involved under normal conditions in heme biosynthesis in photosynthetic tissues [PMID 17416636]. Two more enzymes involved in the heme biosynthesis have been characterized in Arabidopsis thaliana so far. Coproporphyrinogen III oxidase, which forms protoporphyrinogen IX by oxidative decarboxylation and protoporphyrinogen oxidase generating protoporphyrin IX the aforementioned branchpoint compound of the pathway [PMID 8982084].
